Pathway: Cyanoamino acid metabolism - Polaromonas vacuolata
KEGG pathway pvac00460
Organism: Polaromonas vacuolata (Prokaryotes > Bacteria > Betaproteobacteria > Polaromonas)
The steps and any description are KEGG's general ones. This genome's genes are matched to them by orthology.
Class: Metabolism > Metabolism of other amino acids

Reactions:
L-Asparagine => L-Aspartate. L-Asparagine + H2O <=> L-Aspartate + Ammonia (R00485, EC 3.5.1.1). Catalysed by L-asparaginase: ansA_1 (HC248_01647), ansA_2 (HC248_02586).
3-Cyano-L-alanine => gamma-Glutamyl-beta-cyanoalanine. 3-Cyano-L-alanine + L-Glutamate <=> gamma-Glutamyl-beta-cyanoalanine + H2O (R03970, EC 2.3.2.2). Catalysed by gamma-glutamyltranspeptidase / glutathione hydrolase: ywrD_1 (HC248_00626), ggt (HC248_01357), ywrD_2 (HC248_02618).
3-Aminopropiononitrile => gamma-Glutamyl-beta-aminopropiononitrile. 3-Aminopropiononitrile + L-Glutamate <=> gamma-Glutamyl-beta-aminopropiononitrile + H2O (R03971, EC 2.3.2.2). Catalysed by gamma-glutamyltranspeptidase / glutathione hydrolase: ywrD_1, ggt, ywrD_2.
Glycine <=> L-Serine. 5,10-Methylenetetrahydrofolate + Glycine + H2O <=> Tetrahydrofolate + L-Serine (R00945, EC 2.1.2.1). Catalysed by glycine hydroxymethyltransferase: glyA (HC248_01127).
